Organism: Acidiplasma sp., genome GCF_031201125.1 (Thermoplasmatota); 10 of 11 orthologous groups of one pathway present.

- PrsA, Phosphoribosylpyrophosphate synthetase (COG0462; EC 2.7.6.1): RE470_RS05840 (WP_048102089.1, 287 aa)
- HisG, ATP phosphoribosyltransferase (COG0040; EC 2.4.2.17): RE470_RS02045 (WP_048102431.1, 203 aa)
- HisI2, Phosphoribosyl-ATP pyrophosphohydrolase (COG0140; EC 3.6.1.31): RE470_RS02015 (WP_048102419.1, 209 aa)
- HisI1, Phosphoribosyl-AMP cyclohydrolase (COG0139; EC 3.5.4.19): RE470_RS02015 (WP_048102419.1, 209 aa)
- HisA, Phosphoribosylformimino-5-aminoimidazole carboxamide ribonucleotide (ProFAR) isomerase (COG0106; EC 5.3.1.16): RE470_RS02025 (WP_048102423.1, 217 aa)
- HisF, Imidazole glycerol-phosphate, synthase subunit (COG0107; EC 4.3.2.10): RE470_RS02020 (WP_048102421.1, 250 aa)
- HisH, Imidazole glycerol-phosphate synthase, glutamine amidotransferase subunit (COG0118; EC 4.3.2.10): RE470_RS02030 (WP_048102425.1, 189 aa)
- HisB2, Imidazole glycerol-phosphate dehydratase (COG0131; EC 4.2.1.19): RE470_RS02035 (WP_048102426.1, 173 aa)
- HisB1/GmhB, Histidinol phosphatase, HAD superfamily (COG0241; EC 3.1.3.15): RE470_RS00025 (WP_048101119.1, 151 aa)
- HisD, Histidinol dehydrogenase (COG0141; EC 1.1.1.23): RE470_RS02040 (WP_048102429.1, 375 aa)
Not found in this genome: HIS2 (COG1387)

Pathway or system: Histidine biosynthesis.
